A KEGG organism pathway
Organism: Corynebacterium yudongzhengii (Prokaryotes > Bacteria > Actinomycetota > Corynebacterium)
Projected from a reference pathway through KEGG orthologs, so not all of it need apply to this organism.
Only part of this genome's gene assignments is listed here.

Reactions:
(6Z,9Z,12Z,15Z,18Z,21Z)-Tetracosahexaenoyl-CoA => (2E,6Z,9Z,12Z,15Z,18Z,21Z)-Tetracosaheptaenoyl-CoA. (6Z,9Z,12Z,15Z,18Z,21Z)-Tetracosahexaenoyl-CoA + Oxygen <=> (2E,6Z,9Z,12Z,15Z,18Z,21Z)-Tetracosaheptaenoyl-CoA + Hydrogen peroxide (R07934, EC 1.3.3.6). Catalysed by acyl-CoA oxidase: C3B44_04070.
(6Z,9Z,12Z,15Z,18Z)-Tetracosapentaenoyl-CoA => (2E,6Z,9Z,12Z,15Z,18Z)-Tetracosahexaenoyl-CoA. (6Z,9Z,12Z,15Z,18Z)-Tetracosapentaenoyl-CoA + Oxygen <=> (2E,6Z,9Z,12Z,15Z,18Z)-Tetracosahexaenoyl-CoA + Hydrogen peroxide (R07950, EC 1.3.3.6). Catalysed by acyl-CoA oxidase: C3B44_04070.

Name of this pathway: Biosynthesis of unsaturated fatty acids - Corynebacterium yudongzhengii
KEGG pathway cyz01040
Class: Metabolism > Lipid metabolism
